ecModel (Yeast-Species-GEMs, ec_Tetrapisispora_blattae_GEM): Reactions with no subsystem (part 11 of 16)
Organism: Henningerozyma blattae
3287 reactions and 553 genes.

2142. ethanolamine transport (reversible)
   ethanolamine [cytoplasm] -> ethanolamine [extracellular]
   Genes: HNM1

2143. folic acid transport
   folate [extracellular] -> folate [cytoplasm]

2144. folic acid transport (reversible)
   folate [cytoplasm] -> folate [extracellular]

2145. guanine transport
   guanine [extracellular] + H+ [extracellular] -> guanine [cytoplasm] + H+ [cytoplasm]
   Genes: FCY2 or FCY21 or FCY22 or TPN1

2146. guanine transport
   guanine [cytoplasm] -> guanine [mitochondrion]

2147. guanine transport (reversible)
   guanine [mitochondrion] -> guanine [cytoplasm]

2148. guanine transport (reversible)
   guanine [cytoplasm] + H+ [cytoplasm] -> guanine [extracellular] + H+ [extracellular]
   Genes: FCY2 or FCY21 or FCY22 or TPN1

2149. isopentenyl diphosphate transport
   isopentenyl diphosphate [cytoplasm] -> isopentenyl diphosphate [mitochondrion]

2150. isopentenyl diphosphate transport (reversible)
   isopentenyl diphosphate [mitochondrion] -> isopentenyl diphosphate [cytoplasm]

2151. L-arganine transport
   H+ [extracellular] + L-arginine [extracellular] -> H+ [cytoplasm] + L-arginine [cytoplasm]
   Genes: CAN1 or GAP1 or ALP1

2152. L-arganine transport
   H+ [vacuole] + L-arginine [cytoplasm] -> H+ [cytoplasm] + L-arginine [vacuole]
   Genes: YPQ1

2153. Probable vacuolar amino acid transporter YPQ3 (PQ-loop repeat-containing protein 3) (Protein RTC2) (Restriction of telomere capping protein 2)
   L-arginine [vacuole] -> L-arginine [cytoplasm]
   Genes: RTC2 or YPQ2

2154. arginine transport
   H+ [cytoplasm] + L-arginine [cytoplasm] -> H+ [mitochondrion] + L-arginine [mitochondrion]
   Genes: RTC2

2155. L-arganine transport (reversible)
   H+ [cytoplasm] + L-arginine [cytoplasm] -> H+ [extracellular] + L-arginine [extracellular]
   Genes: CAN1 or GAP1 or ALP1

2156. Probable vacuolar amino acid transporter YPQ3 (PQ-loop repeat-containing protein 3) (Protein RTC2) (Restriction of telomere capping protein 2) (reversible)
   L-arginine [cytoplasm] -> L-arginine [vacuole]
   Genes: RTC2 or YPQ2

2157. ATP:L-arginine Nomega-phosphotransferase (reversible), EC 2.7.3.3
   ATP + L-arginine -> ADP + H+ + N(omega)-phospho-L-arginine  (cytoplasm)

2158. ATP:L-arginine Nomega-phosphotransferase, EC 2.7.3.3
   ADP + H+ + N(omega)-phospho-L-arginine -> ATP + L-arginine  (cytoplasm)

2159. L-arginine phosphate transport in/out via proton symport (reversible)
   H+ [cytoplasm] + N(omega)-phospho-L-arginine [cytoplasm] -> H+ [extracellular] + N(omega)-phospho-L-arginine [extracellular]

2160. L-arginine phosphate transport in/out via proton symport
   H+ [extracellular] + N(omega)-phospho-L-arginine [extracellular] -> H+ [cytoplasm] + N(omega)-phospho-L-arginine [cytoplasm]

2161. L-asparagine transport
   H+ [extracellular] + L-asparagine [extracellular] -> H+ [cytoplasm] + L-asparagine [cytoplasm]
   Genes: AGP1 or GNP1 or GAP1 or DIP5

2162. L-asparagine transport
   H+ [vacuole] + L-asparagine [cytoplasm] -> H+ [cytoplasm] + L-asparagine [vacuole]
   Genes: AVT1

2163. asparagine transport
   L-asparagine [cytoplasm] -> L-asparagine [mitochondrion]
   Genes: GNP1

2164. L-asparagine transport (reversible)
   H+ [cytoplasm] + L-asparagine [cytoplasm] -> H+ [extracellular] + L-asparagine [extracellular]
   Genes: AGP1 or GNP1 or GAP1 or DIP5

2165. L-aspartate transport
   H+ [vacuole] + L-aspartate [vacuole] -> H+ [cytoplasm] + L-aspartate [cytoplasm]
   Genes: AVT6

2166. L-glutamate transport
   H+ [vacuole] + L-glutamate [vacuole] -> H+ [cytoplasm] + L-glutamate [cytoplasm]
   Genes: AVT6

2167. L-leucine transport, vacuoluar
   H+ [vacuole] + L-leucine [cytoplasm] -> H+ [cytoplasm] + L-leucine [vacuole]
   Genes: AVT1

2168. L-leucine transport
   H+ [extracellular] + L-leucine [extracellular] -> H+ [cytoplasm] + L-leucine [cytoplasm]
   Genes: BAP2 or TAT1 or AGP1 or BAP3 or GNP1 or GAP1

2169. L-leucine transport (reversible)
   H+ [cytoplasm] + L-leucine [cytoplasm] -> H+ [extracellular] + L-leucine [extracellular]
   Genes: BAP2 or TAT1 or AGP1 or BAP3 or GNP1 or GAP1

2170. L-lysine transport
   H+ [vacuole] + L-lysine [cytoplasm] -> H+ [cytoplasm] + L-lysine [vacuole]
   Genes: YPQ1 or VBA3

2171. Probable vacuolar amino acid transporter YPQ3 (PQ-loop repeat-containing protein 3) (Protein RTC2) (Restriction of telomere capping protein 2)
   L-lysine [vacuole] -> L-lysine [cytoplasm]
   Genes: RTC2 or YPQ2

2172. lysine transport
   L-lysine [cytoplasm] -> L-lysine [mitochondrion]
   Genes: RTC2

2173. L-lysine transport (reversible)
   H+ [cytoplasm] + L-lysine [cytoplasm] -> H+ [extracellular] + L-lysine [extracellular]
   Genes: GAP1 or LYP1

2174. L-lysine transport
   H+ [extracellular] + L-lysine [extracellular] -> H+ [cytoplasm] + L-lysine [cytoplasm]
   Genes: GAP1 or LYP1

2175. Probable vacuolar amino acid transporter YPQ3 (PQ-loop repeat-containing protein 3) (Protein RTC2) (Restriction of telomere capping protein 2) (reversible)
   L-lysine [cytoplasm] -> L-lysine [vacuole]
   Genes: RTC2 or YPQ2

2176. L-phenylalanine transport
   H+ [extracellular] + L-phenylalanine [extracellular] -> H+ [cytoplasm] + L-phenylalanine [cytoplasm]
   Genes: BAP2 or AGP1 or BAP3 or GAP1 or TAT2

2177. phenylalanine transport
   L-phenylalanine [cytoplasm] -> L-phenylalanine [mitochondrion]

2178. L-phenylalanine transport (reversible)
   H+ [cytoplasm] + L-phenylalanine [cytoplasm] -> H+ [extracellular] + L-phenylalanine [extracellular]
   Genes: BAP2 or AGP1 or BAP3 or GAP1 or TAT2

2179. L-proline transport
   H+ [extracellular] + L-proline [extracellular] -> H+ [cytoplasm] + L-proline [cytoplasm]
   Genes: GAP1 or PUT4

2180. L-proline transport
   L-proline [cytoplasm] -> L-proline [mitochondrion]

2181. L-proline:tRNA(Pro) ligase (AMP-forming), EC 6.1.1.15
   ATP + L-proline + tRNA(Pro) -> AMP + diphosphate + Pro-tRNA(Pro)  (mitochondrion)
   Genes: AIM10

2182. L-proline transport (reversible)
   L-proline [mitochondrion] -> L-proline [cytoplasm]

2183. L-proline transport (reversible)
   H+ [cytoplasm] + L-proline [cytoplasm] -> H+ [extracellular] + L-proline [extracellular]
   Genes: GAP1 or PUT4

2184. L-serine transport
   H+ [extracellular] + L-serine [extracellular] -> H+ [cytoplasm] + L-serine [cytoplasm]
   Genes: AGP1 or GNP1 or GAP1 or DIP5 or TMS1

2185. L-serine transport
   L-serine [cytoplasm] -> L-serine [endoplasmic reticulum]
   Genes: GAP1

2186. L-serine transport (reversible)
   L-serine [endoplasmic reticulum] -> L-serine [cytoplasm]
   Genes: GAP1

2187. serine transport
   L-serine [cytoplasm] -> L-serine [mitochondrion]
   Genes: GNP1

2188. serine transport (reversible)
   L-serine [mitochondrion] -> L-serine [cytoplasm]
   Genes: GNP1

2189. L-serine transport, cytoplasm-ER membrane
   L-serine [cytoplasm] -> L-serine [endoplasmic reticulum membrane]
   Genes: GAP1

2190. L-serine transport, cytoplasm-ER membrane (reversible)
   L-serine [endoplasmic reticulum membrane] -> L-serine [cytoplasm]
   Genes: GAP1

2191. L-serine transport (reversible)
   H+ [cytoplasm] + L-serine [cytoplasm] -> H+ [extracellular] + L-serine [extracellular]
   Genes: AGP1 or GNP1 or GAP1 or DIP5 or TMS1

2192. L-threonine transport
   H+ [extracellular] + L-threonine [extracellular] -> H+ [cytoplasm] + L-threonine [cytoplasm]
   Genes: TAT1 or AGP1 or BAP3 or GNP1 or GAP1

2193. threonine transport
   L-threonine [cytoplasm] -> L-threonine [mitochondrion]
   Genes: GNP1

2194. L-threonine transport, vacuoluar
   L-threonine [cytoplasm] -> L-threonine [vacuole]

2195. L-threonine transport, vacuoluar (reversible)
   L-threonine [vacuole] -> L-threonine [cytoplasm]

2196. L-threonine transport (reversible)
   H+ [cytoplasm] + L-threonine [cytoplasm] -> H+ [extracellular] + L-threonine [extracellular]
   Genes: TAT1 or AGP1 or BAP3 or GNP1 or GAP1

2197. L-tryptophan transport
   H+ [extracellular] + L-tryptophan [extracellular] -> H+ [cytoplasm] + L-tryptophan [cytoplasm]
   Genes: BAP2 or TAT1 or BAP3 or GAP1 or TAT2

2198. tryptophan transport
   L-tryptophan [cytoplasm] -> L-tryptophan [mitochondrion]

2199. L-tryptophan transport (reversible)
   H+ [cytoplasm] + L-tryptophan [cytoplasm] -> H+ [extracellular] + L-tryptophan [extracellular]
   Genes: BAP2 or TAT1 or BAP3 or GAP1 or TAT2

2200. L-tyrosine transport
   H+ [vacuole] + L-tyrosine [cytoplasm] -> H+ [cytoplasm] + L-tyrosine [vacuole]
   Genes: AVT1

2201. L-tyrosine transport
   H+ [extracellular] + L-tyrosine [extracellular] -> H+ [cytoplasm] + L-tyrosine [cytoplasm]
   Genes: BAP2 or TAT1 or AGP1 or BAP3 or GAP1 or TAT2

2202. tyrosine transport
   L-tyrosine [cytoplasm] -> L-tyrosine [mitochondrion]

2203. tyrosine transport
   L-tyrosine [cytoplasm] -> L-tyrosine [peroxisome]

2204. tyrosine transport (reversible)
   L-tyrosine [peroxisome] -> L-tyrosine [cytoplasm]

2205. L-tyrosine transport (reversible)
   H+ [cytoplasm] + L-tyrosine [cytoplasm] -> H+ [extracellular] + L-tyrosine [extracellular]
   Genes: BAP2 or TAT1 or AGP1 or BAP3 or GAP1 or TAT2

2206. L-valine transport
   H+ [extracellular] + L-valine [extracellular] -> H+ [cytoplasm] + L-valine [cytoplasm]
   Genes: BAP2 or TAT1 or AGP1 or BAP3 or GAP1

2207. valine transport
   L-valine [cytoplasm] -> L-valine [mitochondrion]

2208. valine transport (reversible)
   L-valine [mitochondrion] -> L-valine [cytoplasm]

2209. L-valine transport (reversible)
   H+ [cytoplasm] + L-valine [cytoplasm] -> H+ [extracellular] + L-valine [extracellular]
   Genes: BAP2 or TAT1 or AGP1 or BAP3 or GAP1

2210. nicotinate transport
   nicotinate [extracellular] -> nicotinate [cytoplasm]
   Genes: TNA1

2211. nicotinate transport
   H+ [cytoplasm] + nicotinate [cytoplasm] -> H+ [mitochondrion] + nicotinate [mitochondrion]

2212. nicotinate transport (reversible)
   H+ [mitochondrion] + nicotinate [mitochondrion] -> H+ [cytoplasm] + nicotinate [cytoplasm]

2213. nicotinate transport (reversible)
   nicotinate [cytoplasm] -> nicotinate [extracellular]
   Genes: TNA1

2214. octadecanoate (n-C18:0) transport
   stearate [cytoplasm] -> stearate [peroxisome]
   Genes: PXA2 and PXA1

2215. octadecanoate (n-C18:0) transport (reversible)
   stearate [peroxisome] -> stearate [cytoplasm]
   Genes: PXA2 and PXA1

2216. stearate [cytoplasm] SLIME rxn
   stearate -> 0.283475 fatty acid backbone + 0.284483 C18:0 chain  (cytoplasm)

2217. stearate transport, cytoplasm-ER membrane
   stearate [cytoplasm] -> stearate [endoplasmic reticulum membrane]

2218. stearate transport, cytoplasm-ER membrane (reversible)
   stearate [endoplasmic reticulum membrane] -> stearate [cytoplasm]

2219. octadecanoate (n-C18:0) transport, cytoplasm-lipid particle
   stearate [cytoplasm] -> stearate [lipid particle]

2220. octadecanoate (n-C18:0) transport, cytoplasm-lipid particle (reversible)
   stearate [lipid particle] -> stearate [cytoplasm]

2221. octadecanoate (n-C18:0) transport (reversible)
   stearate [cytoplasm] -> stearate [extracellular]

2222. octadecanoate (n-C18:0) transport
   stearate [extracellular] -> stearate [cytoplasm]

2223. stearate transport, cell envelope-cytoplasm (reversible)
   stearate [cytoplasm] -> stearate [cell envelope]

2224. stearate transport, cell envelope-cytoplasm
   stearate [cell envelope] -> stearate [cytoplasm]

2225. stearate transport, mitochondrial membrane-cytoplasm (reversible)
   stearate [cytoplasm] -> stearate [mitochondrial membrane]

2226. stearate transport, mitochondrial membrane-cytoplasm
   stearate [mitochondrial membrane] -> stearate [cytoplasm]

2227. pantothenate transport
   (R)-pantothenate [extracellular] + H+ [extracellular] -> (R)-pantothenate [cytoplasm] + H+ [cytoplasm]
   Genes: FEN2

2228. pantothenate transport (reversible)
   (R)-pantothenate [cytoplasm] + H+ [cytoplasm] -> (R)-pantothenate [extracellular] + H+ [extracellular]
   Genes: FEN2

2229. potassium transport
   H+ [extracellular] + potassium [extracellular] -> H+ [cytoplasm] + potassium [cytoplasm]
   Genes: NHX1 or TRK1

2230. potassium transport (reversible)
   H+ [cytoplasm] + potassium [cytoplasm] -> H+ [extracellular] + potassium [extracellular]
   Genes: NHX1 or TRK1

2231. Vacuolar cation-chloride cotransporter 1 (Vacuolar homolog of CCC family protein 1) (reversible), EC 3.6.3.7
   potassium [cytoplasm] + sodium [cytoplasm] + chloride [cytoplasm] -> sodium [vacuole] + potassium [vacuole] + chloride [vacuole]
   Genes: VHC1

2232. Vacuolar cation-chloride cotransporter 1 (Vacuolar homolog of CCC family protein 1), EC 3.6.3.7
   sodium [vacuole] + potassium [vacuole] + chloride [vacuole] -> potassium [cytoplasm] + sodium [cytoplasm] + chloride [cytoplasm]
   Genes: VHC1

2233. Anion/proton exchange transporter GEF1 (CLC protein GEF1) (ClC-A) (ClC-Y1) (Voltage-gated chloride channel) [Cleaved into: GEF1 N-terminal; GEF1 C-terminal] (reversible)
   chloride [cytoplasm] -> chloride [Golgi]
   Genes: GEF1

2234. Anion/proton exchange transporter GEF1 (CLC protein GEF1) (ClC-A) (ClC-Y1) (Voltage-gated chloride channel) [Cleaved into: GEF1 N-terminal; GEF1 C-terminal]
   chloride [Golgi] -> chloride [cytoplasm]
   Genes: GEF1

2235. chloride transport (reversible)
   chloride [cytoplasm] -> chloride [extracellular]
   Genes: BOR1

2236. chloride transport
   chloride [extracellular] -> chloride [cytoplasm]
   Genes: BOR1

2237. putrescine transport
   H+ [cytoplasm] + putrescine [extracellular] -> H+ [extracellular] + putrescine [cytoplasm]
   Genes: TPO1 or TPO4

2238. putrescine transport
   H+ [vacuole] + putrescine [cytoplasm] -> H+ [cytoplasm] + putrescine [vacuole]
   Genes: TPO1 or TPO4

2239. putrescine transport (reversible)
   H+ [cytoplasm] + putrescine [vacuole] -> H+ [vacuole] + putrescine [cytoplasm]
   Genes: TPO1 or TPO4

2240. putrescine transport (reversible)
   H+ [extracellular] + putrescine [cytoplasm] -> H+ [cytoplasm] + putrescine [extracellular]
   Genes: TPO1 or TPO4

2241. spermidine transport
   H+ [cytoplasm] + spermidine [extracellular] -> H+ [extracellular] + spermidine [cytoplasm]
   Genes: AGP2 or GAP1 or TPO1 or TPO4 or SAM3

2242. spermidine transport
   H+ [vacuole] + spermidine [cytoplasm] -> H+ [cytoplasm] + spermidine [vacuole]
   Genes: TPO1 or TPO4

2243. spermidine transport (reversible)
   H+ [cytoplasm] + spermidine [vacuole] -> H+ [vacuole] + spermidine [cytoplasm]
   Genes: TPO1 or TPO4

2244. spermidine transport (reversible)
   H+ [extracellular] + spermidine [cytoplasm] -> H+ [cytoplasm] + spermidine [extracellular]
   Genes: AGP2 or GAP1 or TPO1 or TPO4 or SAM3

2245. spermine transport
   H+ [cytoplasm] + spermine [extracellular] -> H+ [extracellular] + spermine [cytoplasm]
   Genes: TPO2 or TPO1 or TPO4 or TPO3

2246. spermine transport
   H+ [vacuole] + spermine [cytoplasm] -> H+ [cytoplasm] + spermine [vacuole]
   Genes: TPO2 or TPO1 or TPO4 or TPO3

2247. spermine transport (reversible)
   H+ [cytoplasm] + spermine [vacuole] -> H+ [vacuole] + spermine [cytoplasm]
   Genes: TPO2 or TPO1 or TPO4 or TPO3

2248. spermine transport (reversible)
   H+ [extracellular] + spermine [cytoplasm] -> H+ [cytoplasm] + spermine [extracellular]
   Genes: TPO2 or TPO1 or TPO4 or TPO3

2249. taurine transport
   taurine [cytoplasm] -> taurine [extracellular]

2250. taurine transport (reversible)
   taurine [extracellular] -> taurine [cytoplasm]

2251. trehalose transporter
   H+ [cytoplasm] + trehalose [cytoplasm] -> H+ [extracellular] + trehalose [extracellular]
   Genes: MAL11

2252. trehalose transporter (reversible)
   H+ [extracellular] + trehalose [extracellular] -> H+ [cytoplasm] + trehalose [cytoplasm]
   Genes: MAL11

2253. trehalose vacuolar transport
   trehalose [cytoplasm] -> trehalose [vacuole]

2254. trehalose vacuolar transport (reversible)
   trehalose [vacuole] -> trehalose [cytoplasm]

2255. IPC synthase (PI (1-16:0, 2-16:1) ceramide-1 (C24)), EC 2.-.-.-
   ceramide-1 (C24) [Golgi] + 1-phosphatidyl-1D-myo-inositol (1-16:0, 2-16:1) [Golgi membrane] -> inositol-P-ceramide A (C24) [Golgi] + diglyceride (1-16:0, 2-16:1) [Golgi membrane]
   Genes: KEI1 and AUR1

2256. IPC synthase (PI (1-16:1, 2-16:1) ceramide-1 (C24)), EC 2.-.-.-
   ceramide-1 (C24) [Golgi] + 1-phosphatidyl-1D-myo-inositol (1-16:1, 2-16:1) [Golgi membrane] -> inositol-P-ceramide A (C24) [Golgi] + diglyceride (1-16:1, 2-16:1) [Golgi membrane]
   Genes: KEI1 and AUR1

2257. IPC synthase (PI (1-18:1, 2-16:1) ceramide-1 (C24)), EC 2.-.-.-
   ceramide-1 (C24) [Golgi] + 1-phosphatidyl-1D-myo-inositol (1-18:1, 2-16:1) [Golgi membrane] -> inositol-P-ceramide A (C24) [Golgi] + diglyceride (1-18:1, 2-16:1) [Golgi membrane]
   Genes: KEI1 and AUR1

2258. IPC synthase (PI (1-16:0, 2-18:1) ceramide-1 (C24)), EC 2.-.-.-
   ceramide-1 (C24) [Golgi] + 1-phosphatidyl-1D-myo-inositol (1-16:0, 2-18:1) [Golgi membrane] -> inositol-P-ceramide A (C24) [Golgi] + diglyceride (1-16:0, 2-18:1) [Golgi membrane]
   Genes: KEI1 and AUR1

2259. IPC synthase (PI (1-16:1, 2-18:1) ceramide-1 (C24)), EC 2.-.-.-
   ceramide-1 (C24) [Golgi] + 1-phosphatidyl-1D-myo-inositol (1-16:1, 2-18:1) [Golgi membrane] -> inositol-P-ceramide A (C24) [Golgi] + diglyceride (1-16:1, 2-18:1) [Golgi membrane]
   Genes: KEI1 and AUR1

2260. IPC synthase (PI (1-18:1, 2-18:1) ceramide-1 (C24)), EC 2.-.-.-
   ceramide-1 (C24) [Golgi] + 1-phosphatidyl-1D-myo-inositol (1-18:1, 2-18:1) [Golgi membrane] -> inositol-P-ceramide A (C24) [Golgi] + diglyceride (1-18:1, 2-18:1) [Golgi membrane]
   Genes: KEI1 and AUR1

2261. IPC synthase (PI (1-16:0, 2-16:1) ceramide-1 (C26)), EC 2.-.-.-
   ceramide-1 (C26) [Golgi] + 1-phosphatidyl-1D-myo-inositol (1-16:0, 2-16:1) [Golgi membrane] -> inositol-P-ceramide A (C26) [Golgi] + diglyceride (1-16:0, 2-16:1) [Golgi membrane]
   Genes: KEI1 and AUR1

2262. IPC synthase (PI (1-16:1, 2-16:1) ceramide-1 (C26)), EC 2.-.-.-
   ceramide-1 (C26) [Golgi] + 1-phosphatidyl-1D-myo-inositol (1-16:1, 2-16:1) [Golgi membrane] -> inositol-P-ceramide A (C26) [Golgi] + diglyceride (1-16:1, 2-16:1) [Golgi membrane]
   Genes: KEI1 and AUR1

2263. IPC synthase (PI (1-18:1, 2-16:1) ceramide-1 (C26)), EC 2.-.-.-
   ceramide-1 (C26) [Golgi] + 1-phosphatidyl-1D-myo-inositol (1-18:1, 2-16:1) [Golgi membrane] -> inositol-P-ceramide A (C26) [Golgi] + diglyceride (1-18:1, 2-16:1) [Golgi membrane]
   Genes: KEI1 and AUR1

2264. IPC synthase (PI (1-16:0, 2-18:1) ceramide-1 (C26)), EC 2.-.-.-
   ceramide-1 (C26) [Golgi] + 1-phosphatidyl-1D-myo-inositol (1-16:0, 2-18:1) [Golgi membrane] -> inositol-P-ceramide A (C26) [Golgi] + diglyceride (1-16:0, 2-18:1) [Golgi membrane]
   Genes: KEI1 and AUR1

2265. IPC synthase (PI (1-16:1, 2-18:1) ceramide-1 (C26)), EC 2.-.-.-
   ceramide-1 (C26) [Golgi] + 1-phosphatidyl-1D-myo-inositol (1-16:1, 2-18:1) [Golgi membrane] -> inositol-P-ceramide A (C26) [Golgi] + diglyceride (1-16:1, 2-18:1) [Golgi membrane]
   Genes: KEI1 and AUR1

2266. IPC synthase (PI (1-18:1, 2-18:1) ceramide-1 (C26)), EC 2.-.-.-
   ceramide-1 (C26) [Golgi] + 1-phosphatidyl-1D-myo-inositol (1-18:1, 2-18:1) [Golgi membrane] -> inositol-P-ceramide A (C26) [Golgi] + diglyceride (1-18:1, 2-18:1) [Golgi membrane]
   Genes: KEI1 and AUR1

2267. IPC synthase (PI (1-16:0, 2-16:1) ceramide-2 (C24)), EC 2.-.-.-
   ceramide-2 (C24) [Golgi] + 1-phosphatidyl-1D-myo-inositol (1-16:0, 2-16:1) [Golgi membrane] -> inositol-P-ceramide B (C24) [Golgi] + diglyceride (1-16:0, 2-16:1) [Golgi membrane]
   Genes: KEI1 and AUR1

2268. IPC synthase (PI (1-16:1, 2-16:1) ceramide-2 (C24)), EC 2.-.-.-
   ceramide-2 (C24) [Golgi] + 1-phosphatidyl-1D-myo-inositol (1-16:1, 2-16:1) [Golgi membrane] -> inositol-P-ceramide B (C24) [Golgi] + diglyceride (1-16:1, 2-16:1) [Golgi membrane]
   Genes: KEI1 and AUR1

2269. IPC synthase (PI (1-18:1, 2-16:1) ceramide-2 (C24)), EC 2.-.-.-
   ceramide-2 (C24) [Golgi] + 1-phosphatidyl-1D-myo-inositol (1-18:1, 2-16:1) [Golgi membrane] -> inositol-P-ceramide B (C24) [Golgi] + diglyceride (1-18:1, 2-16:1) [Golgi membrane]
   Genes: KEI1 and AUR1

2270. IPC synthase (PI (1-16:0, 2-18:1) ceramide-2 (C24)), EC 2.-.-.-
   ceramide-2 (C24) [Golgi] + 1-phosphatidyl-1D-myo-inositol (1-16:0, 2-18:1) [Golgi membrane] -> inositol-P-ceramide B (C24) [Golgi] + diglyceride (1-16:0, 2-18:1) [Golgi membrane]
   Genes: KEI1 and AUR1

2271. IPC synthase (PI (1-16:1, 2-18:1) ceramide-2 (C24)), EC 2.-.-.-
   ceramide-2 (C24) [Golgi] + 1-phosphatidyl-1D-myo-inositol (1-16:1, 2-18:1) [Golgi membrane] -> inositol-P-ceramide B (C24) [Golgi] + diglyceride (1-16:1, 2-18:1) [Golgi membrane]
   Genes: KEI1 and AUR1

2272. IPC synthase (PI (1-18:1, 2-18:1) ceramide-2 (C24)), EC 2.-.-.-
   ceramide-2 (C24) [Golgi] + 1-phosphatidyl-1D-myo-inositol (1-18:1, 2-18:1) [Golgi membrane] -> inositol-P-ceramide B (C24) [Golgi] + diglyceride (1-18:1, 2-18:1) [Golgi membrane]
   Genes: KEI1 and AUR1

2273. IPC synthase (PI (1-16:0, 2-16:1) ceramide-2 (C26)), EC 2.-.-.-
   ceramide-2 (C26) [Golgi] + 1-phosphatidyl-1D-myo-inositol (1-16:0, 2-16:1) [Golgi membrane] -> inositol-P-ceramide B (C26) [Golgi] + diglyceride (1-16:0, 2-16:1) [Golgi membrane]
   Genes: KEI1 and AUR1

2274. IPC synthase (PI (1-16:1, 2-16:1) ceramide-2 (C26)), EC 2.-.-.-
   ceramide-2 (C26) [Golgi] + 1-phosphatidyl-1D-myo-inositol (1-16:1, 2-16:1) [Golgi membrane] -> inositol-P-ceramide B (C26) [Golgi] + diglyceride (1-16:1, 2-16:1) [Golgi membrane]
   Genes: KEI1 and AUR1

2275. IPC synthase (PI (1-18:1, 2-16:1) ceramide-2 (C26)), EC 2.-.-.-
   ceramide-2 (C26) [Golgi] + 1-phosphatidyl-1D-myo-inositol (1-18:1, 2-16:1) [Golgi membrane] -> inositol-P-ceramide B (C26) [Golgi] + diglyceride (1-18:1, 2-16:1) [Golgi membrane]
   Genes: KEI1 and AUR1

2276. IPC synthase (PI (1-16:0, 2-18:1) ceramide-2 (C26)), EC 2.-.-.-
   ceramide-2 (C26) [Golgi] + 1-phosphatidyl-1D-myo-inositol (1-16:0, 2-18:1) [Golgi membrane] -> inositol-P-ceramide B (C26) [Golgi] + diglyceride (1-16:0, 2-18:1) [Golgi membrane]
   Genes: KEI1 and AUR1

2277. IPC synthase (PI (1-16:1, 2-18:1) ceramide-2 (C26)), EC 2.-.-.-
   ceramide-2 (C26) [Golgi] + 1-phosphatidyl-1D-myo-inositol (1-16:1, 2-18:1) [Golgi membrane] -> inositol-P-ceramide B (C26) [Golgi] + diglyceride (1-16:1, 2-18:1) [Golgi membrane]
   Genes: KEI1 and AUR1

2278. IPC synthase (PI (1-18:1, 2-18:1) ceramide-2 (C26)), EC 2.-.-.-
   ceramide-2 (C26) [Golgi] + 1-phosphatidyl-1D-myo-inositol (1-18:1, 2-18:1) [Golgi membrane] -> inositol-P-ceramide B (C26) [Golgi] + diglyceride (1-18:1, 2-18:1) [Golgi membrane]
   Genes: KEI1 and AUR1

2279. 1-phosphatidyl-1D-myo-inositol (1-16:0, 2-16:1) [cytoplasm] SLIME rxn
   1-phosphatidyl-1D-myo-inositol (1-16:0, 2-16:1) -> 0.809028 1-phosphatidyl-1D-myo-inositol backbone + 0.256429 C16:0 chain + 0.254413 C16:1 chain  (cytoplasm)

2280. 1-phosphatidyl-1D-myo-inositol (1-16:1, 2-16:1) [cytoplasm] SLIME rxn
   1-phosphatidyl-1D-myo-inositol (1-16:1, 2-16:1) -> 0.807012 1-phosphatidyl-1D-myo-inositol backbone + 0.508826 C16:1 chain  (cytoplasm)

2281. 1-phosphatidyl-1D-myo-inositol (1-18:1, 2-16:1) [cytoplasm] SLIME rxn
   1-phosphatidyl-1D-myo-inositol (1-18:1, 2-16:1) -> 0.835066 1-phosphatidyl-1D-myo-inositol backbone + 0.254413 C16:1 chain + 0.282467 C18:1 chain  (cytoplasm)

2282. 1-phosphatidyl-1D-myo-inositol (1-16:0, 2-18:1) [cytoplasm] SLIME rxn
   1-phosphatidyl-1D-myo-inositol (1-16:0, 2-18:1) -> 0.837082 1-phosphatidyl-1D-myo-inositol backbone + 0.256429 C16:0 chain + 0.282467 C18:1 chain  (cytoplasm)

2283. 1-phosphatidyl-1D-myo-inositol (1-16:1, 2-18:1) [cytoplasm] SLIME rxn
   1-phosphatidyl-1D-myo-inositol (1-16:1, 2-18:1) -> 0.835066 1-phosphatidyl-1D-myo-inositol backbone + 0.254413 C16:1 chain + 0.282467 C18:1 chain  (cytoplasm)

2284. 1-phosphatidyl-1D-myo-inositol (1-18:1, 2-18:1) [cytoplasm] SLIME rxn
   1-phosphatidyl-1D-myo-inositol (1-18:1, 2-18:1) -> 0.86312 1-phosphatidyl-1D-myo-inositol backbone + 0.564934 C18:1 chain  (cytoplasm)

2285. ergosteryl palmitoleate [endoplasmic reticulum membrane] SLIME rxn
   ergosteryl palmitoleate [endoplasmic reticulum membrane] -> 0.633054 ergosterol ester backbone [endoplasmic reticulum membrane] + 0.254413 C16:1 chain [cytoplasm]

2286. ergosterol ester transport, ER membrane-cytoplasm
   ergosterol ester backbone [endoplasmic reticulum membrane] -> ergosterol ester backbone [cytoplasm]

2287. ergosterol ester transport, ER membrane-cytoplasm (reversible)
   ergosterol ester backbone [cytoplasm] -> ergosterol ester backbone [endoplasmic reticulum membrane]

2288. ergosteryl oleate [endoplasmic reticulum membrane] SLIME rxn
   ergosteryl oleate [endoplasmic reticulum membrane] -> 0.661108 ergosterol ester backbone [endoplasmic reticulum membrane] + 0.282467 C18:1 chain [cytoplasm]

2289. palmitate [cytoplasm] SLIME rxn
   palmitate -> 0.255421 fatty acid backbone + 0.256429 C16:0 chain  (cytoplasm)

2290. phosphatidylcholine (1-16:0, 2-16:1) [endoplasmic reticulum membrane] SLIME rxn
   phosphatidylcholine (1-16:0, 2-16:1) [endoplasmic reticulum membrane] -> 0.732035 phosphatidylcholine backbone [endoplasmic reticulum membrane] + 0.256429 C16:0 chain [cytoplasm] + 0.254413 C16:1 chain [cytoplasm]

2291. phosphatidylcholine transport, ER membrane-cytoplasm
   phosphatidylcholine backbone [endoplasmic reticulum membrane] -> phosphatidylcholine backbone [cytoplasm]

2292. phosphatidylcholine transport, ER membrane-cytoplasm (reversible)
   phosphatidylcholine backbone [cytoplasm] -> phosphatidylcholine backbone [endoplasmic reticulum membrane]

2293. phosphatidylcholine (1-16:1, 2-16:1) [endoplasmic reticulum membrane] SLIME rxn
   phosphatidylcholine (1-16:1, 2-16:1) [endoplasmic reticulum membrane] -> 0.730019 phosphatidylcholine backbone [endoplasmic reticulum membrane] + 0.508826 C16:1 chain [cytoplasm]

2294. phosphatidylcholine (1-18:0, 2-16:1) [endoplasmic reticulum membrane] SLIME rxn
   phosphatidylcholine (1-18:0, 2-16:1) [endoplasmic reticulum membrane] -> 0.744089 phosphatidylcholine backbone [endoplasmic reticulum membrane] + 0.254413 C16:1 chain [cytoplasm] + 0.284483 C18:0 chain [cytoplasm]

2295. phosphatidylcholine (1-18:1, 2-16:1) [endoplasmic reticulum membrane] SLIME rxn
   phosphatidylcholine (1-18:1, 2-16:1) [endoplasmic reticulum membrane] -> 0.742074 phosphatidylcholine backbone [endoplasmic reticulum membrane] + 0.254413 C16:1 chain [cytoplasm] + 0.282467 C18:1 chain [cytoplasm]

2296. phosphatidylcholine (1-16:0, 2-18:1) [endoplasmic reticulum membrane] SLIME rxn
   phosphatidylcholine (1-16:0, 2-18:1) [endoplasmic reticulum membrane] -> 0.760089 phosphatidylcholine backbone [endoplasmic reticulum membrane] + 0.256429 C16:0 chain [cytoplasm] + 0.282467 C18:1 chain [cytoplasm]

2297. phosphatidylcholine (1-16:1, 2-18:1) [endoplasmic reticulum membrane] SLIME rxn
   phosphatidylcholine (1-16:1, 2-18:1) [endoplasmic reticulum membrane] -> 0.758073 phosphatidylcholine backbone [endoplasmic reticulum membrane] + 0.254413 C16:1 chain [cytoplasm] + 0.282467 C18:1 chain [cytoplasm]

2298. phosphatidylcholine (1-18:0, 2-18:1) [endoplasmic reticulum membrane] SLIME rxn
   phosphatidylcholine (1-18:0, 2-18:1) [endoplasmic reticulum membrane] -> 0.772143 phosphatidylcholine backbone [endoplasmic reticulum membrane] + 0.284483 C18:0 chain [cytoplasm] + 0.282467 C18:1 chain [cytoplasm]

2299. phosphatidylcholine (1-18:1, 2-18:1) [endoplasmic reticulum membrane] SLIME rxn
   phosphatidylcholine (1-18:1, 2-18:1) [endoplasmic reticulum membrane] -> 0.770127 phosphatidylcholine backbone [endoplasmic reticulum membrane] + 0.564934 C18:1 chain [cytoplasm]

2300. phosphatidylethanolamine (1-16:0, 2-16:1) [endoplasmic reticulum membrane] SLIME rxn
   phosphatidylethanolamine (1-16:0, 2-16:1) [endoplasmic reticulum membrane] -> 0.689954 phosphatidylethanolamine backbone [endoplasmic reticulum membrane] + 0.256429 C16:0 chain [cytoplasm] + 0.254413 C16:1 chain [cytoplasm]

2301. phosphatidylethanolamine transport, ER membrane-cytoplasm
   phosphatidylethanolamine backbone [endoplasmic reticulum membrane] -> phosphatidylethanolamine backbone [cytoplasm]

2302. phosphatidylethanolamine transport, ER membrane-cytoplasm (reversible)
   phosphatidylethanolamine backbone [cytoplasm] -> phosphatidylethanolamine backbone [endoplasmic reticulum membrane]

2303. phosphatidylethanolamine (1-16:1, 2-16:1) [endoplasmic reticulum membrane] SLIME rxn
   phosphatidylethanolamine (1-16:1, 2-16:1) [endoplasmic reticulum membrane] -> 0.687939 phosphatidylethanolamine backbone [endoplasmic reticulum membrane] + 0.508826 C16:1 chain [cytoplasm]

2304. phosphatidylethanolamine (1-18:0, 2-16:1) [endoplasmic reticulum membrane] SLIME rxn
   phosphatidylethanolamine (1-18:0, 2-16:1) [endoplasmic reticulum membrane] -> 0.718008 phosphatidylethanolamine backbone [endoplasmic reticulum membrane] + 0.254413 C16:1 chain [cytoplasm] + 0.284483 C18:0 chain [cytoplasm]

2305. phosphatidylethanolamine (1-18:1, 2-16:1) [endoplasmic reticulum membrane] SLIME rxn
   phosphatidylethanolamine (1-18:1, 2-16:1) [endoplasmic reticulum membrane] -> 0.715992 phosphatidylethanolamine backbone [endoplasmic reticulum membrane] + 0.254413 C16:1 chain [cytoplasm] + 0.282467 C18:1 chain [cytoplasm]

2306. phosphatidylethanolamine (1-16:0, 2-18:1) [endoplasmic reticulum membrane] SLIME rxn
   phosphatidylethanolamine (1-16:0, 2-18:1) [endoplasmic reticulum membrane] -> 0.718008 phosphatidylethanolamine backbone [endoplasmic reticulum membrane] + 0.256429 C16:0 chain [cytoplasm] + 0.282467 C18:1 chain [cytoplasm]

2307. phosphatidylethanolamine (1-16:1, 2-18:1) [endoplasmic reticulum membrane] SLIME rxn
   phosphatidylethanolamine (1-16:1, 2-18:1) [endoplasmic reticulum membrane] -> 0.715992 phosphatidylethanolamine backbone [endoplasmic reticulum membrane] + 0.254413 C16:1 chain [cytoplasm] + 0.282467 C18:1 chain [cytoplasm]

2308. phosphatidylethanolamine (1-18:0, 2-18:1) [endoplasmic reticulum membrane] SLIME rxn
   phosphatidylethanolamine (1-18:0, 2-18:1) [endoplasmic reticulum membrane] -> 0.746062 phosphatidylethanolamine backbone [endoplasmic reticulum membrane] + 0.284483 C18:0 chain [cytoplasm] + 0.282467 C18:1 chain [cytoplasm]

2309. phosphatidylethanolamine (1-18:1, 2-18:1) [endoplasmic reticulum membrane] SLIME rxn
   phosphatidylethanolamine (1-18:1, 2-18:1) [endoplasmic reticulum membrane] -> 0.744046 phosphatidylethanolamine backbone [endoplasmic reticulum membrane] + 0.564934 C18:1 chain [cytoplasm]

2310. triglyceride (1-16:0, 2-16:1, 3-16:0) [endoplasmic reticulum membrane] SLIME rxn
   triglyceride (1-16:0, 2-16:1, 3-16:0) [endoplasmic reticulum membrane] -> 0.80532 triglyceride backbone [endoplasmic reticulum membrane] + 0.512858 C16:0 chain [cytoplasm] + 0.254413 C16:1 chain [cytoplasm]

2311. triglyceride transport, ER membrane-cytoplasm
   triglyceride backbone [endoplasmic reticulum membrane] -> triglyceride backbone [cytoplasm]

2312. triglyceride transport, ER membrane-cytoplasm (reversible)
   triglyceride backbone [cytoplasm] -> triglyceride backbone [endoplasmic reticulum membrane]

2313. triglyceride (1-16:0, 2-18:1, 3-16:0) [endoplasmic reticulum membrane] SLIME rxn
   triglyceride (1-16:0, 2-18:1, 3-16:0) [endoplasmic reticulum membrane] -> 0.833373 triglyceride backbone [endoplasmic reticulum membrane] + 0.512858 C16:0 chain [cytoplasm] + 0.282467 C18:1 chain [cytoplasm]

2314. triglyceride (1-16:1, 2-16:1, 3-16:0) [endoplasmic reticulum membrane] SLIME rxn
   triglyceride (1-16:1, 2-16:1, 3-16:0) [endoplasmic reticulum membrane] -> 0.803304 triglyceride backbone [endoplasmic reticulum membrane] + 0.256429 C16:0 chain [cytoplasm] + 0.508826 C16:1 chain [cytoplasm]

2315. triglyceride (1-16:1, 2-18:1, 3-16:0) [endoplasmic reticulum membrane] SLIME rxn
   triglyceride (1-16:1, 2-18:1, 3-16:0) [endoplasmic reticulum membrane] -> 0.831358 triglyceride backbone [endoplasmic reticulum membrane] + 0.256429 C16:0 chain [cytoplasm] + 0.254413 C16:1 chain [cytoplasm] + 0.282467 C18:1 chain [cytoplasm]

2316. triglyceride (1-18:0, 2-16:1, 3-16:0) [endoplasmic reticulum membrane] SLIME rxn
   triglyceride (1-18:0, 2-16:1, 3-16:0) [endoplasmic reticulum membrane] -> 0.833373 triglyceride backbone [endoplasmic reticulum membrane] + 0.256429 C16:0 chain [cytoplasm] + 0.254413 C16:1 chain [cytoplasm] + 0.284483 C18:0 chain [cytoplasm]

2317. triglyceride (1-18:0, 2-18:1, 3-16:0) [endoplasmic reticulum membrane] SLIME rxn
   triglyceride (1-18:0, 2-18:1, 3-16:0) [endoplasmic reticulum membrane] -> 0.861427 triglyceride backbone [endoplasmic reticulum membrane] + 0.256429 C16:0 chain [cytoplasm] + 0.284483 C18:0 chain [cytoplasm] + 0.282467 C18:1 chain [cytoplasm]

2318. triglyceride (1-18:1, 2-16:1, 3-16:0) [endoplasmic reticulum membrane] SLIME rxn
   triglyceride (1-18:1, 2-16:1, 3-16:0) [endoplasmic reticulum membrane] -> 0.831358 triglyceride backbone [endoplasmic reticulum membrane] + 0.256429 C16:0 chain [cytoplasm] + 0.254413 C16:1 chain [cytoplasm] + 0.282467 C18:1 chain [cytoplasm]

2319. triglyceride (1-18:1, 2-18:1, 3-16:0) [endoplasmic reticulum membrane] SLIME rxn
   triglyceride (1-18:1, 2-18:1, 3-16:0) [endoplasmic reticulum membrane] -> 0.859411 triglyceride backbone [endoplasmic reticulum membrane] + 0.256429 C16:0 chain [cytoplasm] + 0.564934 C18:1 chain [cytoplasm]

2320. triglyceride (1-16:0, 2-16:1, 3-16:1) [endoplasmic reticulum membrane] SLIME rxn
   triglyceride (1-16:0, 2-16:1, 3-16:1) [endoplasmic reticulum membrane] -> 0.803304 triglyceride backbone [endoplasmic reticulum membrane] + 0.256429 C16:0 chain [cytoplasm] + 0.508826 C16:1 chain [cytoplasm]

2321. triglyceride (1-16:0, 2-18:1, 3-16:1) [endoplasmic reticulum membrane] SLIME rxn
   triglyceride (1-16:0, 2-18:1, 3-16:1) [endoplasmic reticulum membrane] -> 0.831358 triglyceride backbone [endoplasmic reticulum membrane] + 0.256429 C16:0 chain [cytoplasm] + 0.254413 C16:1 chain [cytoplasm] + 0.282467 C18:1 chain [cytoplasm]

2322. triglyceride (1-16:1, 2-16:1, 3-16:1) [endoplasmic reticulum membrane] SLIME rxn
   triglyceride (1-16:1, 2-16:1, 3-16:1) [endoplasmic reticulum membrane] -> 0.801288 triglyceride backbone [endoplasmic reticulum membrane] + 0.763239 C16:1 chain [cytoplasm]

2323. triglyceride (1-16:1, 2-18:1, 3-16:1) [endoplasmic reticulum membrane] SLIME rxn
   triglyceride (1-16:1, 2-18:1, 3-16:1) [endoplasmic reticulum membrane] -> 0.829342 triglyceride backbone [endoplasmic reticulum membrane] + 0.508826 C16:1 chain [cytoplasm] + 0.282467 C18:1 chain [cytoplasm]

2324. triglyceride (1-18:0, 2-16:1, 3-16:1) [endoplasmic reticulum membrane] SLIME rxn
   triglyceride (1-18:0, 2-16:1, 3-16:1) [endoplasmic reticulum membrane] -> 0.831358 triglyceride backbone [endoplasmic reticulum membrane] + 0.508826 C16:1 chain [cytoplasm] + 0.284483 C18:0 chain [cytoplasm]

2325. triglyceride (1-18:0, 2-18:1, 3-16:1) [endoplasmic reticulum membrane] SLIME rxn
   triglyceride (1-18:0, 2-18:1, 3-16:1) [endoplasmic reticulum membrane] -> 0.859411 triglyceride backbone [endoplasmic reticulum membrane] + 0.254413 C16:1 chain [cytoplasm] + 0.284483 C18:0 chain [cytoplasm] + 0.282467 C18:1 chain [cytoplasm]

2326. triglyceride (1-18:1, 2-16:1, 3-16:1) [endoplasmic reticulum membrane] SLIME rxn
   triglyceride (1-18:1, 2-16:1, 3-16:1) [endoplasmic reticulum membrane] -> 0.829342 triglyceride backbone [endoplasmic reticulum membrane] + 0.508826 C16:1 chain [cytoplasm] + 0.282467 C18:1 chain [cytoplasm]

2327. triglyceride (1-18:1, 2-18:1, 3-16:1) [endoplasmic reticulum membrane] SLIME rxn
   triglyceride (1-18:1, 2-18:1, 3-16:1) [endoplasmic reticulum membrane] -> 0.857395 triglyceride backbone [endoplasmic reticulum membrane] + 0.254413 C16:1 chain [cytoplasm] + 0.564934 C18:1 chain [cytoplasm]

2328. triglyceride (1-16:0, 2-16:1, 3-18:0) [endoplasmic reticulum membrane] SLIME rxn
   triglyceride (1-16:0, 2-16:1, 3-18:0) [endoplasmic reticulum membrane] -> 0.833373 triglyceride backbone [endoplasmic reticulum membrane] + 0.256429 C16:0 chain [cytoplasm] + 0.254413 C16:1 chain [cytoplasm] + 0.284483 C18:0 chain [cytoplasm]

2329. triglyceride (1-16:0, 2-18:1, 3-18:0) [endoplasmic reticulum membrane] SLIME rxn
   triglyceride (1-16:0, 2-18:1, 3-18:0) [endoplasmic reticulum membrane] -> 0.861427 triglyceride backbone [endoplasmic reticulum membrane] + 0.256429 C16:0 chain [cytoplasm] + 0.284483 C18:0 chain [cytoplasm] + 0.282467 C18:1 chain [cytoplasm]